Pathway: Ubiquinone and other terpenoid-quinone biosynthesis - Natator depressus (flatback sea turtle)
KEGG pathway nds00130
Organism: Natator depressus (flatback sea turtle) (Eukaryotes > Animals > Reptiles > Testudines)
Derived from the reference map by orthology, which does not show that the pathway is active here.
Only part of this genome's gene assignments is listed here.
Class: Metabolism > Metabolism of cofactors and vitamins

[Ubiquinone biosynthesis, eukaryotes, 4-hydroxybenzoate + polyprenyl-PP => ubiquinone (module M00128, complete in this genome)]
(1) 4-Hydroxybenzoate + all-trans-Polyprenyl diphosphate => 4-Hydroxy-3-polyprenylbenzoate. all-trans-Polyprenyl diphosphate + 4-Hydroxybenzoate <=> 4-Hydroxy-3-polyprenylbenzoate + Diphosphate (R05000, EC 2.5.1.39). Catalysed by 4-hydroxybenzoate polyprenyltransferase: COQ2 (141985767).
(2) 4-Hydroxy-3-polyprenylbenzoate => 3,4-Dihydroxy-5-polyprenylbenzoate. Reaction R08770.
(3) 3,4-Dihydroxy-5-polyprenylbenzoate => 3-Methoxy-4-hydroxy-5-polyprenylbenzoate. 3,4-Dihydroxy-5-polyprenylbenzoate + S-Adenosyl-L-methionine <=> 3-Methoxy-4-hydroxy-5-polyprenylbenzoate + S-Adenosyl-L-homocysteine (R08771, EC 2.1.1.114). Catalysed by polyprenyldihydroxybenzoate methyltransferase / 3-demethylubiquinol 3-O-methyltransferase: COQ3 (141983924).
(4) 3-Methoxy-4-hydroxy-5-polyprenylbenzoate => 2-Polyprenyl-6-methoxyphenol. 3-Methoxy-4-hydroxy-5-polyprenylbenzoate <=> 2-Polyprenyl-6-methoxyphenol + CO2 (R08772, EC 4.1.1.130). Catalysed by 4-hydroxy-3-methoxy-5-polyprenylbenzoate decarboxylase: COQ4 (141999725).
(5) 2-Polyprenyl-6-methoxyphenol => 2-Methoxy-6-all-trans-polyprenyl-1,4-benzoquinol. Reaction R13426.
(6) 2-Methoxy-6-all-trans-polyprenyl-1,4-benzoquinol => 5-Methoxy-2-methyl-3-(all-trans-polyprenyl)benzene-1,4-diol. S-Adenosyl-L-methionine + 2-Methoxy-6-all-trans-polyprenyl-1,4-benzoquinol <=> S-Adenosyl-L-homocysteine + 5-Methoxy-2-methyl-3-(all-trans-polyprenyl)benzene-1,4-diol (R09737, EC 2.1.1.201). Catalysed by 2-methoxy-6-polyprenyl-1,4-benzoquinol methylase: COQ5 (141999295).
(7) 5-Methoxy-2-methyl-3-(all-trans-polyprenyl)benzene-1,4-diol <=> 2-Polyprenyl-3-methyl-6-methoxy-1,4-benzoquinone. Reaction R13456.
(8) 2-Polyprenyl-3-methyl-6-methoxy-1,4-benzoquinone => 2-Polyprenyl-3-methyl-5-hydroxy-6-methoxy-1,4-benzoquinone. 2-Polyprenyl-3-methyl-6-methoxy-1,4-benzoquinone + NADH + Oxygen <=> 2-Polyprenyl-3-methyl-5-hydroxy-6-methoxy-1,4-benzoquinone + NAD+ + H2O (R13408, EC 1.14.13.253). Catalysed by 3-demethoxyubiquinone 3-hydroxylase (NADH): COQ7 (141994892).
(9) 2-Polyprenyl-3-methyl-5-hydroxy-6-methoxy-1,4-benzoquinone <=> Ubiquinone. 2-Polyprenyl-3-methyl-5-hydroxy-6-methoxy-1,4-benzoquinone + S-Adenosyl-L-methionine <=> Ubiquinone + S-Adenosyl-L-homocysteine (R08781, EC 2.1.1.64). Catalysed by polyprenyldihydroxybenzoate methyltransferase / 3-demethylubiquinol 3-O-methyltransferase: COQ3.

[Further reactions]
- Phylloquinol => Vitamin K1 epoxide. Gla protein + Vitamin K1 epoxide + H2O <=> Gla protein precursor + Phylloquinol + CO2 + Oxygen (R05144, EC 4.1.1.90). Catalysed by vitamin K-dependent gamma-carboxylase: GGCX (141978299).
- Vitamin K1 epoxide => Phylloquinone. Phylloquinone + Oxidized dithiothreitol + H2O <=> Vitamin K1 epoxide + Dithiothreitol (R03511, EC 1.17.4.4). Catalysed by vitamin-K-epoxide reductase (warfarin-sensitive): 141988501, VKORC1L1 (142000469).
- Phylloquinone => Phylloquinol. Phylloquinone + NADH + H+ <=> Phylloquinol + NAD+ (R03816, EC 1.6.5.2). Catalysed by NAD(P)H dehydrogenase (quinone): NQO1 (141996921).
- Menaquinol => 2,3-Epoxymenaquinone. 2,3-Epoxymenaquinone + Gla protein + H2O <=> Menaquinol + Gla protein precursor + CO2 + Oxygen (R09991, EC 4.1.1.90). Catalysed by vitamin K-dependent gamma-carboxylase: GGCX.
- 2,3-Epoxymenaquinone => Menaquinone. 2,3-Epoxymenaquinone + Dithiothreitol <=> Menaquinone + Oxidized dithiothreitol + H2O (R09992, EC 1.17.4.4). Catalysed by vitamin-K-epoxide reductase (warfarin-sensitive): 141988501, VKORC1L1.
- Menaquinone => Menaquinol. Menaquinone + H+ + NADH <=> Menaquinol + NAD+ (R02964, EC 1.6.5.2). Catalysed by NAD(P)H dehydrogenase (quinone): NQO1.
- L-Tyrosine => 3-(4-Hydroxyphenyl)pyruvate. L-Tyrosine + 2-Oxoglutarate <=> 3-(4-Hydroxyphenyl)pyruvate + L-Glutamate (R00734, EC 2.6.1.5). Catalysed by tyrosine aminotransferase: TAT (141996924).
- 2-Hexaprenyl-3-methyl-5-hydroxy-6-methoxy-1,4-benzoquinone => Ubiquinone. 2-Hexaprenyl-3-methyl-5-hydroxy-6-methoxy-1,4-benzoquinone + S-Adenosyl-L-methionine <=> Ubiquinone-6 + S-Adenosyl-L-homocysteine (R02175, EC 2.1.1.64). Catalysed by polyprenyldihydroxybenzoate methyltransferase / 3-demethylubiquinol 3-O-methyltransferase: COQ3.
- S-Adenosyl-L-methionine + 3-Demethylubiquinone-9 <=> S-Adenosyl-L-homocysteine + Ubiquinone-9 (R07235, EC 2.1.1.64). Catalysed by polyprenyldihydroxybenzoate methyltransferase / 3-demethylubiquinol 3-O-methyltransferase: COQ3.
- 2-Polyprenyl-6-methoxy-1,4-benzoquinone + S-Adenosyl-L-methionine <=> 2-Polyprenyl-3-methyl-6-methoxy-1,4-benzoquinone + S-Adenosyl-L-homocysteine (R08774). Catalysed by 2-methoxy-6-polyprenyl-1,4-benzoquinol methylase: COQ5.

[Modules complete in this genome]
- Ubiquinone biosynthesis, eukaryotes, 4-hydroxybenzoate + polyprenyl-PP => ubiquinone (M00128)
